Organism: Natronorubrum sulfidifaciens JCM 14089. Proteins placed by automatic annotation (unreviewed entries).

Sub-pathway: 5-phospho-alpha-D-ribose 1-diphosphate from D-ribose 5-phosphate (route I)
Step 1 of 1: ribose-phosphate diphosphokinase (EC 2.7.6.1). Genes: prs (C495_07870, L9W8U0)
  D-ribose 5-phosphate + ATP = 5-phospho-alpha-D-ribose 1-diphosphate + AMP + H(+) [RHEA:15609]

Pathway: 5-phospho-alpha-D-ribose 1-diphosphate biosynthesis (metabolic intermediate biosynthesis) in Natronorubrum sulfidifaciens JCM 14089.
